Ubiquinone biosynthesis in Methylococcus capsulatus Bath

Genome GCF_000008325.1 (Gammaproteobacteria); 7 of 9 orthologous groups present.

- UbiC, Chorismate lyase (COG3161; EC 4.1.3.40): MCA_RS06580 (WP_010960616.1, 162 aa)
- UbiA, 4-hydroxybenzoate polyprenyltransferase (COG0382; EC 2.5.1.39): MCA_RS06585 (WP_010960617.1, 292 aa), MCA_RS12560 (WP_010961781.1, 296 aa)
- UbiD, 3-polyprenyl-4-hydroxybenzoate decarboxylase catalytic subunit (COG0043; EC 4.1.1.98): MCA_RS15020 (WP_010962247.1, 498 aa)
- UbiX, 3-polyprenyl-4-hydroxybenzoate decarboxylase partner subunit (COG0163; EC 2.5.1.129): MCA_RS06120 (WP_010960523.1, 197 aa)
- UbiH, 2-polyprenyl-6-methoxyphenol hydroxylase (COG0654; EC 1.14.13.240): MCA_RS03575 (WP_010960060.1, 461 aa), MCA_RS08640 (WP_010961008.1, 405 aa), MCA_RS13550 (WP_010961972.1, 401 aa), MCA_RS14060 (WP_010962067.1, 449 aa)
- AarF, Probable protein kinase of UbiI (COG0661): MCA_RS09195 (WP_228370162.1, 561 aa), MCA_RS09880 (WP_010961264.1, 542 aa)
- UbiG, 2-polyprenyl-6-hydroxyphenol methylase (COG2227; EC 2.1.1.222): MCA_RS05740 (WP_010960457.1, 150 aa), MCA_RS06280 (WP_010960555.1, 237 aa), MCA_RS12490 (WP_143708547.1, 272 aa), MCA_RS13955 (WP_010962049.1, 195 aa)
Not found in this genome: COQ7 (COG2941), COQ4 (COG5031)
